FAD biosynthesis in Salinimicrobium catena

Class: Cofactor biosynthesis. Proteins placed by automatic annotation (unreviewed entries).

Sub-pathway: FAD from FMN
Step 1 of 1: FAD synthase (EC 2.7.7.2); riboflavin kinase (EC 2.7.1.26). Genes: SAMN04488034_101282 (A0A1H5HZ52)
  FMN + ATP + H(+) = FAD + diphosphate [RHEA:17237]
  riboflavin + ATP = FMN + ADP + H(+) [RHEA:14357]
